Path2Models BMID000000141986: Carbon fixation in photosynthetic organisms
Organism: Entamoeba histolytica HM-1:IMSS
16 reactions and 21 genes.
The model assigns no subsystems; reactions are grouped by the KEGG pathway of their KEGG reaction, so a group may be only a fragment of its pathway. Arrows are two-way because the pipeline did not curate directions.

1. D-fructose-1,6-bisphosphate D-glyceraldehyde-3-phosphate-lyase (glycerone-phosphate-forming), EC 4.1.2.13
   D-fructofuranose 1,6-bisphosphate(4-) <=> D-glyceraldehyde 3-phosphate + glycerone phosphate  (intracellular)
   Genes: EHI_098570

2. D-glyceraldehyde-3-phosphate:NAD+ oxidoreductase (phosphorylating), EC 1.2.1.12, 1.2.1.13, 1.2.1.59
   H(+) + NADH(2-) + 3-phosphonato-D-glyceroyl phosphate(4-) <=> D-glyceraldehyde 3-phosphate + NAD(+) + phosphate  (intracellular)
   Genes: EHI_008200 or EHI_167320 or EHI_187020

3. D-glyceraldehyde-3-phosphate aldose-ketose-isomerase, EC 5.3.1.1
   glycerone phosphate <=> D-glyceraldehyde 3-phosphate  (intracellular)
   Genes: EHI_056480

4. Sedoheptulose-7-phosphate:D-glyceraldehyde-3-phosphate glycolaldehyde transferase, EC 2.2.1.1
   sedoheptulose 7-phosphate(2-) + D-glyceraldehyde 3-phosphate <=> D-xylulose 5-phosphate(2-) + D-ribose 5-phosphate  (intracellular)
   Genes: EHI_002160 or EHI_011410

5. D-ribose-5-phosphate aldose-ketose-isomerase, EC 5.3.1.20, 5.3.1.6
   D-ribulose 5-phosphate(2-) <=> D-ribose 5-phosphate  (intracellular)
   Genes: EHI_176150

6. D-Ribulose-5-phosphate 3-epimerase, EC 5.1.3.1
   D-xylulose 5-phosphate(2-) <=> D-ribulose 5-phosphate(2-)  (intracellular)
   Genes: EHI_006900

7. D-Fructose 6-phosphate:D-glyceraldehyde-3-phosphate glycolaldehyde transferase, EC 2.2.1.1
   D-xylulose 5-phosphate(2-) + D-erythrose 4-phosphate(2-) <=> D-glyceraldehyde 3-phosphate + beta-D-fructofuranose 6-phosphate(2-)  (intracellular)
   Genes: EHI_002160 or EHI_011410

8. D-glyceraldehyde-3-phosphate:NADP+ oxidoreductase (phosphorylating), EC 1.2.1.13, 1.2.1.59
   H(+) + 3-phosphonato-D-glyceroyl phosphate(4-) + NADPH <=> NADP(+) + D-glyceraldehyde 3-phosphate + phosphate  (intracellular)
   Genes: EHI_008200 or EHI_167320 or EHI_187020

9. D-Fructose-1,6-bisphosphate 1-phosphohydrolase, EC 3.1.3.11
   H2O + D-fructofuranose 1,6-bisphosphate(4-) <=> beta-D-fructofuranose 6-phosphate(2-) + phosphate  (intracellular)
   Genes: EHI_103590 or EHI_163630 or EHI_187040

10. (S)-malate:NAD+ oxidoreductase (decarboxylating), EC 1.1.1.38, 1.1.1.39, 1.1.1.40, 4.1.1.3
   NAD(+) + (S)-malate <=> NADH(2-) + CO(2) + pyruvate  (intracellular)
   Genes: EHI_044970

11. (S)-malate:NAD+ oxidoreductase, EC 1.1.1.299, 1.1.1.37, 1.1.1.38
   H(+) + NADH(2-) + oxaloacetate <=> NAD(+) + (S)-malate  (intracellular)
   Genes: EHI_030810 or EHI_067860 or EHI_152670

12. L-Alanine:2-oxoglutarate aminotransferase, EC 2.6.1.2
   pyruvate + L-glutamate <=> 2-oxoglutarate + L-alanine zwitterion  (intracellular)
   Genes: EHI_096750 or EHI_159710 or EHI_006080

13. L-Aspartate:2-oxoglutarate aminotransferase, EC 2.6.1.1
   oxaloacetate + L-glutamate <=> 2-oxoglutarate + L-aspartate(1-)  (intracellular)
   Genes: EHI_006080 or EHI_096750 or EHI_159710

14. ATP:pyruvate,phosphate phosphotransferase, EC 2.7.9.1
   pyruvate + ATP + phosphate <=> H(+) + diphosphate(3-) + AMP + phosphoenolpyruvate  (intracellular)
   Genes: EHI_009530

15. Sedoheptulose 1,7-bisphosphate D-glyceraldehyde-3-phosphate-lyase, EC 4.1.2.-, 4.1.2.13
   D-erythrose 4-phosphate(2-) + glycerone phosphate <=> sedoheptulose 1,7-bisphosphate(4-)  (intracellular)
   Genes: EHI_098570

16. ATP:3-phospho-D-glycerate 1-phosphotransferase, EC 2.7.2.3
   3-phosphonato-D-glyceroyl phosphate(4-) + ADP <=> 3-phospho-D-glycerate + ATP  (intracellular)
   Genes: EHI_188180